Pyridoxal 5'-phosphate biosynthesis in Micromonospora olivasterospora

Class: Cofactor biosynthesis. Proteins placed by automatic annotation (unreviewed entries).

Member: pyridoxal 5'-phosphate synthase (glutamine hydrolyzing) (EC 4.3.3.6). Genes: pdxS (JD77_04439, A0A562IEN8)
  aldehydo-D-ribose 5-phosphate + D-glyceraldehyde 3-phosphate + L-glutamine = pyridoxal 5'-phosphate + L-glutamate + phosphate + 3 H2O + H(+) [RHEA:31507]
Member: pyridoxal 5'-phosphate synthase (glutamine hydrolyzing) (EC 4.3.3.6); glutaminase (EC 3.5.1.2). Genes: pdxT (JD77_04440, A0A562IEJ3)
  aldehydo-D-ribose 5-phosphate + D-glyceraldehyde 3-phosphate + L-glutamine = pyridoxal 5'-phosphate + L-glutamate + phosphate + 3 H2O + H(+) [RHEA:31507]
  L-glutamine + H2O = L-glutamate + NH4(+) [RHEA:15889]
